A KEGG organism pathway
Organism: Chryseobacterium oryzae (Prokaryotes > Bacteria > Bacteroidota > Chryseobacterium)
The steps and any description are KEGG's general ones. This genome's genes are matched to them by orthology.

## Reactions
* Digalactosylceramide => Galactosylceramide. Digalactosylceramide + H2O <=> Galactosylceramide + D-Galactose (R04019, EC 3.2.1.22). Catalysed by alpha-galactosidase: MTP08_07025.
* Gangliotriaosylceramide-II3 sulfate => Lactosylceramide sulfate. Gangliotriaosylceramide-II3 sulfate + H2O <=> Lactosylceramide sulfate + N-Acetyl-D-galactosamine (R12963, EC 3.2.1.52). Catalysed by hexosaminidase: MTP08_04415.
* Globoside => alpha-D-Galactosyl-(1->4)-beta-D-galactosyl-(1->4)-beta-D-glucosyl-(1<->1)-ceramide. alpha-D-Galactosyl-(1->4)-beta-D-galactosyl-(1->4)-beta-D-glucosyl-(1<->1)-ceramide + N-Acetyl-D-galactosamine <=> Globoside + H2O (R04184, EC 3.2.1.52). Catalysed by hexosaminidase: MTP08_04415.
* alpha-D-Galactosyl-(1->4)-beta-D-galactosyl-(1->4)-beta-D-glucosyl-(1<->1)-ceramide => Lactosylceramide. alpha-D-Galactosyl-(1->4)-beta-D-galactosyl-(1->4)-beta-D-glucosyl-(1<->1)-ceramide + H2O <=> D-Galactose + Lactosylceramide (R03618, EC 3.2.1.22). Catalysed by alpha-galactosidase: MTP08_07025.
* N-Acetyl-D-galactosaminyl-(N-acetylneuraminyl)-D-galactosyl-D-glucosylceramide => GM3. N-Acetyl-D-galactosaminyl-(N-acetylneuraminyl)-D-galactosyl-D-glucosylceramide + H2O <=> GM3 + N-Acetyl-D-galactosamine (R04586, EC 3.2.1.52). Catalysed by hexosaminidase: MTP08_04415.
* GA2 => Lactosylceramide. GA2 + H2O <=> Lactosylceramide + N-Acetyl-D-galactosamine (R03492, EC 3.2.1.52). Catalysed by hexosaminidase: MTP08_04415.

The pathway described above: Sphingolipid metabolism - Chryseobacterium oryzae
KEGG pathway corz00600
Class: Metabolism > Lipid metabolism
